MapMan bin: Solute transport > carrier-mediated transport (part 1 of 2)
Species: Helianthus annuus
Database: MapMan bin assignment (PLAZA 5.0)
Identifier: 24.2
Parent bin: Solute transport
Child terms with annotated genes: Solute transport > carrier-mediated transport > DMT superfamily (173); Solute transport > carrier-mediated transport > OPT family (31); Solute transport > carrier-mediated transport > ZIP family (25); Solute transport > carrier-mediated transport > VIT family (28); Solute transport > carrier-mediated transport > solute transporter (MTCC) (124); Solute transport > carrier-mediated transport > maltose transporter (MEX) (1); Solute transport > carrier-mediated transport > anion channel / anion:proton antiporter (CLC) (14); Solute transport > carrier-mediated transport > nucleoside transporter (ENT) (16); Solute transport > carrier-mediated transport > phosphate transporter (PHT2) (1); Solute transport > carrier-mediated transport > glycerate:glycolate transporter (PLGG1) (1); Solute transport > carrier-mediated transport > potassium/sodium cation transporter (HKT) (3); Solute transport > carrier-mediated transport > MFS superfamily (335); Solute transport > carrier-mediated transport > manganese/calcium cation transporter (BICAT) (5); Solute transport > carrier-mediated transport > fatty acid transporter (FAX) (3); Solute transport > carrier-mediated transport > MPC pyruvate carrier complex (6); Solute transport > carrier-mediated transport > plastidial nitrite transporter (NITR2) (1); Solute transport > carrier-mediated transport > plastidial iron permease (PIC1) (5); Solute transport > carrier-mediated transport > choline transporter (CHER/CTL1) (3); Solute transport > carrier-mediated transport > APC superfamily (208); Solute transport > carrier-mediated transport > MOP superfamily (80); Solute transport > carrier-mediated transport > BART superfamily (49); Solute transport > carrier-mediated transport > TOC superfamily (49); Solute transport > carrier-mediated transport > IT superfamily (36); Solute transport > carrier-mediated transport > CPA superfamily (31); Solute transport > carrier-mediated transport > CDF superfamily (55)

Solute transport > carrier-mediated transport > DMT superfamily (173):
HanXRQChr01g0000751, HanXRQChr01g0009941, HanXRQChr01g0016051, HanXRQChr01g0020691, HanXRQChr01g0020731, HanXRQChr01g0020761, HanXRQChr01g0025041, HanXRQChr01g0026591, HanXRQChr02g0036001, HanXRQChr02g0040351, HanXRQChr02g0040401, HanXRQChr02g0044661, HanXRQChr02g0047731, HanXRQChr02g0057791, HanXRQChr02g0057871, HanXRQChr03g0062651, HanXRQChr03g0064881, HanXRQChr03g0066381, HanXRQChr03g0066401, HanXRQChr03g0067651, HanXRQChr03g0067661, HanXRQChr03g0067671, HanXRQChr03g0077511, HanXRQChr03g0078441, HanXRQChr03g0081901,
HanXRQChr03g0082791, HanXRQChr03g0082801, HanXRQChr03g0082991, HanXRQChr03g0085781, HanXRQChr03g0085811, HanXRQChr04g0110131, HanXRQChr04g0121761, HanXRQChr04g0125071, HanXRQChr05g0135671, HanXRQChr05g0138511, HanXRQChr05g0149441, HanXRQChr05g0149571, HanXRQChr05g0150541, HanXRQChr05g0155751, HanXRQChr05g0158601, HanXRQChr05g0159151, HanXRQChr05g0160081, HanXRQChr05g0161941, HanXRQChr05g0162381, HanXRQChr06g0165081, HanXRQChr06g0168261, HanXRQChr06g0169391, HanXRQChr06g0172311, HanXRQChr06g0173491, HanXRQChr06g0179301,
HanXRQChr06g0180291, HanXRQChr06g0181291, HanXRQChr06g0182511, HanXRQChr07g0185631, HanXRQChr07g0186261, HanXRQChr07g0187501, HanXRQChr07g0188551, HanXRQChr07g0197991, HanXRQChr07g0198891, HanXRQChr07g0198931, HanXRQChr07g0202271, HanXRQChr07g0204361, HanXRQChr08g0208921, HanXRQChr08g0208941, HanXRQChr08g0211791, HanXRQChr08g0211801, HanXRQChr08g0216991, HanXRQChr08g0220331, HanXRQChr08g0222191, HanXRQChr08g0226511, HanXRQChr08g0230691, HanXRQChr08g0234061, HanXRQChr09g0241301, HanXRQChr09g0245131, HanXRQChr09g0245821,
HanXRQChr09g0246341, HanXRQChr09g0249141, HanXRQChr09g0253791, HanXRQChr09g0259261, HanXRQChr09g0260241, HanXRQChr09g0269451, HanXRQChr10g0278631, HanXRQChr10g0278971, HanXRQChr10g0293051, HanXRQChr10g0305351, HanXRQChr10g0306501, HanXRQChr10g0306511, HanXRQChr10g0316831, HanXRQChr11g0320021, HanXRQChr11g0320221, HanXRQChr11g0322781, HanXRQChr11g0328681, HanXRQChr11g0328701, HanXRQChr11g0329971, HanXRQChr11g0333101, HanXRQChr11g0333111, HanXRQChr11g0333361, HanXRQChr11g0340301, HanXRQChr11g0342581, HanXRQChr11g0342591,
HanXRQChr11g0342621, HanXRQChr11g0344571, HanXRQChr11g0348921, HanXRQChr11g0349371, HanXRQChr11g0349381, HanXRQChr11g0349391, HanXRQChr11g0349411, HanXRQChr11g0351031, HanXRQChr11g0351461, HanXRQChr11g0351501, HanXRQChr11g0351521, HanXRQChr11g0353061, HanXRQChr12g0356051, HanXRQChr12g0356291, HanXRQChr12g0369361, HanXRQChr12g0370691, HanXRQChr12g0371301, HanXRQChr12g0377321, HanXRQChr12g0377331, HanXRQChr13g0387811, HanXRQChr13g0398171, HanXRQChr13g0399241, HanXRQChr13g0399251, HanXRQChr13g0406431, HanXRQChr13g0411641,
HanXRQChr13g0422351, HanXRQChr14g0436621, HanXRQChr14g0439741, HanXRQChr14g0451551, HanXRQChr14g0452681, HanXRQChr14g0455121, HanXRQChr14g0457771, HanXRQChr15g0464101, HanXRQChr15g0471391, HanXRQChr15g0474471, HanXRQChr15g0474491, HanXRQChr15g0476681, HanXRQChr15g0484231, HanXRQChr15g0486461, HanXRQChr15g0491191, HanXRQChr16g0500151, HanXRQChr16g0500161, HanXRQChr16g0500171, HanXRQChr16g0500191, HanXRQChr16g0500231, HanXRQChr16g0501421, HanXRQChr16g0508651, HanXRQChr16g0510801, HanXRQChr16g0511331, HanXRQChr16g0513841,
HanXRQChr16g0515181, HanXRQChr16g0532111, HanXRQChr16g0532351, HanXRQChr16g0532911, HanXRQChr17g0534051, HanXRQChr17g0545081, HanXRQChr17g0547151, HanXRQChr17g0547651, HanXRQChr17g0547791, HanXRQChr17g0547801, HanXRQChr17g0547811, HanXRQChr17g0547981, HanXRQChr17g0547991, HanXRQChr17g0548131, HanXRQChr17g0548141, HanXRQChr17g0548151, HanXRQChr17g0548171, HanXRQChr17g0552681, HanXRQChr17g0553751, HanXRQChr17g0560991, HanXRQChr17g0561011, HanXRQChr17g0561481, HanXRQChr17g0570491

Solute transport > carrier-mediated transport > OPT family (31):
- HanXRQChr17g0558201
- HanXRQChr07g0192151
- HanXRQChr15g0485841
- HanXRQChr16g0532661
- HanXRQChr00c0143g0572051
- HanXRQChr06g0166811
- HanXRQChr17g0534731
- HanXRQChr04g0110191
- HanXRQChr15g0486501
- HanXRQChr10g0319911
- HanXRQChr05g0163531
- HanXRQChr05g0163541
- HanXRQChr11g0337001
- HanXRQChr15g0486981
- HanXRQChr06g0172021
- HanXRQChr06g0171461
- HanXRQChr06g0178051
- HanXRQChr04g0107181
- HanXRQChr15g0486491
- HanXRQChr16g0531361
- HanXRQChr04g0111751
- HanXRQChr09g0258961
- HanXRQChr17g0551541
- HanXRQChr01g0003611
- HanXRQChr17g0534791
- HanXRQChr16g0515321
- HanXRQChr04g0107151
- HanXRQChr09g0256431
- HanXRQChr08g0225641
- HanXRQChr06g0166871
- HanXRQChr08g0208621

Solute transport > carrier-mediated transport > ZIP family (25):
- HanXRQChr17g0566271
- HanXRQChr08g0216701
- HanXRQChr05g0152071
- HanXRQChr01g0016071
- HanXRQChr04g0123051
- HanXRQChr15g0487451
- HanXRQChr16g0527591
- HanXRQChr03g0080281
- HanXRQChr04g0123071
- HanXRQChr15g0476541
- HanXRQChr15g0476581
- HanXRQChr15g0476591
- HanXRQChr02g0056281
- HanXRQChr11g0333381
- HanXRQChr17g0538351
- HanXRQChr15g0489781
- HanXRQChr06g0176091
- HanXRQChr04g0122791
- HanXRQChr13g0410531
- HanXRQChr17g0545111
- HanXRQChr05g0161881
- HanXRQChr01g0011661
- HanXRQChr15g0477221
- HanXRQChr08g0226331
- HanXRQChr15g0465031

Solute transport > carrier-mediated transport > VIT family (28):
HanXRQChr09g0238581, HanXRQChr10g0294861, HanXRQChr11g0337091, HanXRQChr16g0527241, HanXRQChr11g0337101, HanXRQChr01g0015261, HanXRQChr06g0169381, HanXRQChr05g0133101, HanXRQChr17g0565981, HanXRQChr03g0074681, HanXRQChr01g0002711, HanXRQChr03g0074671, HanXRQChr12g0383081, HanXRQChr11g0337611, HanXRQChr02g0040751, HanXRQChr09g0252091, HanXRQChr16g0514121, HanXRQChr11g0337631, HanXRQChr09g0251961, HanXRQChr10g0289081, HanXRQChr16g0514141, HanXRQChr15g0484141, HanXRQChr07g0187591, HanXRQChr10g0279501, HanXRQChr07g0187611,
HanXRQChr04g0108971, HanXRQChr03g0068901, HanXRQChr11g0337621

Solute transport > carrier-mediated transport > solute transporter (MTCC) (124):
- HanXRQChr13g0390931
- HanXRQChr08g0214861
- HanXRQChr15g0496101
- HanXRQChr17g0535121
- HanXRQChr07g0195481
- HanXRQChr01g0000711
- HanXRQChr06g0177371
- HanXRQChr05g0129931
- HanXRQChr04g0096091
- HanXRQChr10g0291561
- HanXRQChr16g0521221
- HanXRQChr14g0437491
- HanXRQChr17g0540421
- HanXRQChr01g0007021
- HanXRQChr15g0490041
- HanXRQChr06g0170121
- HanXRQChr03g0085161
- HanXRQChr06g0170131
- HanXRQChr14g0445701
- HanXRQChr12g0358811
- HanXRQChr12g0362131
- HanXRQChr02g0044581
- HanXRQChr17g0547481
- HanXRQChr15g0479831
- HanXRQChr01g0015451
- HanXRQChr10g0299981
- HanXRQChr10g0303361
- HanXRQChr09g0270301
- HanXRQChr10g0291091
- HanXRQChr12g0359751
- HanXRQChr16g0532511
- HanXRQChr09g0275191
- HanXRQChr10g0277801
- HanXRQChr09g0258581
- HanXRQChr16g0517681
- HanXRQChr15g0475751
- HanXRQChr07g0198041
- HanXRQChr12g0354701
- HanXRQChr16g0532521
- HanXRQChr17g0535811
- HanXRQChr07g0198051
- HanXRQChr10g0283221
- HanXRQChr17g0538421
- HanXRQChr11g0320361
- HanXRQChr13g0414141
- HanXRQChr09g0264901
- HanXRQChr12g0356341
- HanXRQChr09g0264911
- HanXRQChr04g0124521
- HanXRQChr07g0201781
- HanXRQChr07g0207161
- HanXRQChr15g0481161
- HanXRQChr06g0170431
- HanXRQChr08g0237091
- HanXRQChr09g0253721
- HanXRQChr04g0110761
- HanXRQChr14g0441441
- HanXRQChr12g0368401
- HanXRQChr10g0319151
- HanXRQChr05g0138551
- HanXRQChr12g0376221
- HanXRQChr11g0331591
- HanXRQChr03g0085041
- HanXRQChr14g0462821
- HanXRQChr14g0442651
- HanXRQChr10g0311261
- HanXRQChr11g0337671
- HanXRQChr12g0381991
- HanXRQChr04g0121021
- HanXRQChr09g0276671
- HanXRQChr07g0200681
- HanXRQChr02g0034221
- HanXRQChr16g0507391
- HanXRQChr10g0315431
- HanXRQChr09g0273971
- HanXRQChr06g0166051
- HanXRQChr02g0057291
- HanXRQChr10g0292661
- HanXRQChr03g0083971
- HanXRQChr11g0340981
- HanXRQChr03g0072071
- HanXRQChr13g0405801
- HanXRQChr03g0079871
- HanXRQChr06g0175101
- HanXRQChr04g0110771
- HanXRQChr17g0563531
- HanXRQChr03g0075341
- HanXRQChr03g0079881
- HanXRQChr14g0451331
- HanXRQChr06g0166041
- HanXRQChr12g0359731
- HanXRQChr06g0167761
- HanXRQChr14g0462851
- HanXRQChr10g0319171
- HanXRQChr02g0059811
- HanXRQChr04g0119611
- HanXRQChr05g0152961
- HanXRQChr10g0316211
- HanXRQChr13g0415841
- HanXRQChr07g0190381
- HanXRQChr01g0000921
- HanXRQChr14g0440781
- HanXRQChr10g0299931
- HanXRQChr10g0278651
- HanXRQChr09g0242311
- HanXRQChr15g0471641
- HanXRQChr10g0304251
- HanXRQChr06g0167461
- HanXRQChr02g0034381
- HanXRQChr05g0138541
- HanXRQChr06g0174611
- HanXRQChr09g0246991
- HanXRQChr01g0004661
- HanXRQChr05g0149551
- HanXRQChr17g0550801
- HanXRQChr07g0200411
- HanXRQChr10g0309821
- HanXRQChr04g0121011
- HanXRQChr09g0248081
- HanXRQChr13g0410591
- HanXRQChr10g0311231
- HanXRQChr09g0253711
- HanXRQChr14g0438231
- HanXRQChr07g0189851

Solute transport > carrier-mediated transport > maltose transporter (MEX) (1):
HanXRQChr05g0139001

Solute transport > carrier-mediated transport > anion channel / anion:proton antiporter (CLC) (14):
HanXRQChr06g0180841, HanXRQChr17g0558391, HanXRQChr09g0246231, HanXRQChr10g0303141, HanXRQChr12g0366231, HanXRQChr05g0160721, HanXRQChr17g0546891, HanXRQChr06g0181451, HanXRQChr15g0486961, HanXRQChr17g0547771, HanXRQChr08g0232871, HanXRQChr03g0067631, HanXRQChr05g0143881, HanXRQChr09g0256191

Solute transport > carrier-mediated transport > nucleoside transporter (ENT) (16):
- HanXRQChr08g0208821
- HanXRQChr10g0287721
- HanXRQChr17g0562661
- HanXRQChr06g0169181
- HanXRQChr12g0361381
- HanXRQChr16g0517171
- HanXRQChr12g0361401
- HanXRQChr16g0517161
- HanXRQChr03g0062831
- HanXRQChr17g0564671
- HanXRQChr17g0551091
- HanXRQChr12g0356191
- HanXRQChr12g0361391
- HanXRQChr10g0315621
- HanXRQChr12g0368551
- HanXRQChr10g0302321

Solute transport > carrier-mediated transport > phosphate transporter (PHT2) (1):
HanXRQChr08g0208181

Solute transport > carrier-mediated transport > glycerate:glycolate transporter (PLGG1) (1):
HanXRQChr02g0050021

Solute transport > carrier-mediated transport > potassium/sodium cation transporter (HKT) (3):
- HanXRQChr03g0067361
- HanXRQChr09g0261941
- HanXRQChr14g0437461

Solute transport > carrier-mediated transport > MFS superfamily (335):
HanXRQChr01g0002461, HanXRQChr01g0002471, HanXRQChr01g0002481, HanXRQChr01g0002501, HanXRQChr01g0003201, HanXRQChr01g0004501, HanXRQChr01g0005131, HanXRQChr01g0010421, HanXRQChr01g0011111, HanXRQChr01g0011261, HanXRQChr01g0011371, HanXRQChr01g0012401, HanXRQChr01g0015641, HanXRQChr01g0018781, HanXRQChr01g0018801, HanXRQChr01g0018811, HanXRQChr01g0018851, HanXRQChr01g0022491, HanXRQChr01g0029621, HanXRQChr01g0029631, HanXRQChr01g0029641, HanXRQChr01g0029651, HanXRQChr02g0032321, HanXRQChr02g0032561, HanXRQChr02g0036221,
HanXRQChr02g0036601, HanXRQChr02g0036621, HanXRQChr02g0036641, HanXRQChr02g0036651, HanXRQChr02g0036671, HanXRQChr02g0036681, HanXRQChr02g0036721, HanXRQChr02g0036981, HanXRQChr02g0038811, HanXRQChr02g0038821, HanXRQChr02g0038851, HanXRQChr02g0040601, HanXRQChr02g0040801, HanXRQChr02g0042371, HanXRQChr02g0046881, HanXRQChr02g0048851, HanXRQChr02g0049521, HanXRQChr02g0051191, HanXRQChr02g0055411, HanXRQChr02g0058031, HanXRQChr02g0058681, HanXRQChr02g0058691, HanXRQChr02g0059221, HanXRQChr03g0061481, HanXRQChr03g0062641,
HanXRQChr03g0068491, HanXRQChr03g0081331, HanXRQChr03g0083011, HanXRQChr03g0084431, HanXRQChr03g0084501, HanXRQChr03g0086051, HanXRQChr03g0091381, HanXRQChr03g0091391, HanXRQChr03g0092791, HanXRQChr04g0095911, HanXRQChr04g0096191, HanXRQChr04g0096201, HanXRQChr04g0096661, HanXRQChr04g0100431, HanXRQChr04g0102001, HanXRQChr04g0105161, HanXRQChr04g0106301, HanXRQChr04g0110111, HanXRQChr04g0112271, HanXRQChr04g0112281, HanXRQChr04g0112301, HanXRQChr04g0112311, HanXRQChr04g0112621, HanXRQChr04g0113281, HanXRQChr04g0115211,
HanXRQChr04g0115251, HanXRQChr04g0115271, HanXRQChr04g0115671, HanXRQChr04g0116181, HanXRQChr04g0116711, HanXRQChr04g0116721, HanXRQChr04g0116731, HanXRQChr04g0117721, HanXRQChr04g0124511, HanXRQChr04g0126901, HanXRQChr05g0131211, HanXRQChr05g0131961, HanXRQChr05g0135471, HanXRQChr05g0135501, HanXRQChr05g0135511, HanXRQChr05g0139101, HanXRQChr05g0140171, HanXRQChr05g0140371, HanXRQChr05g0144081, HanXRQChr05g0146631, HanXRQChr05g0146901, HanXRQChr05g0147401, HanXRQChr05g0150341, HanXRQChr05g0150351, HanXRQChr05g0153611,
HanXRQChr05g0156451, HanXRQChr05g0156831, HanXRQChr05g0158821, HanXRQChr06g0164271, HanXRQChr06g0164601, HanXRQChr06g0164611, HanXRQChr06g0165101, HanXRQChr06g0167261, HanXRQChr06g0169371, HanXRQChr06g0169971, HanXRQChr06g0174151, HanXRQChr06g0177351, HanXRQChr06g0177361, HanXRQChr06g0181771, HanXRQChr06g0182311, HanXRQChr07g0191411, HanXRQChr07g0191991, HanXRQChr07g0192131, HanXRQChr07g0194541, HanXRQChr07g0198441, HanXRQChr07g0201751, HanXRQChr07g0203591, HanXRQChr07g0205921, HanXRQChr08g0210481, HanXRQChr08g0211441,
HanXRQChr08g0212151, HanXRQChr08g0214151, HanXRQChr08g0214171, HanXRQChr08g0216291, HanXRQChr08g0216301, HanXRQChr08g0216321, HanXRQChr08g0216331, HanXRQChr08g0216351, HanXRQChr08g0216661, HanXRQChr08g0218421, HanXRQChr08g0220531, HanXRQChr08g0220541, HanXRQChr08g0220661, HanXRQChr08g0225831, HanXRQChr08g0227141, HanXRQChr08g0234301, HanXRQChr08g0237231, HanXRQChr08g0237281, HanXRQChr09g0242271, HanXRQChr09g0243271, HanXRQChr09g0245291, HanXRQChr09g0248161, HanXRQChr09g0250111, HanXRQChr09g0254401, HanXRQChr09g0258181,
HanXRQChr09g0258201, HanXRQChr09g0258211, HanXRQChr09g0258231, HanXRQChr09g0258701, HanXRQChr09g0260111, HanXRQChr09g0260171, HanXRQChr09g0260941, HanXRQChr09g0260951, HanXRQChr09g0266901, HanXRQChr09g0270671, HanXRQChr09g0270681, HanXRQChr09g0271131, HanXRQChr09g0271161, HanXRQChr09g0271171, HanXRQChr09g0271181, HanXRQChr09g0271191, HanXRQChr09g0271201, HanXRQChr09g0271331, HanXRQChr09g0271381, HanXRQChr09g0273291, HanXRQChr09g0274191, HanXRQChr09g0274601, HanXRQChr09g0274711, HanXRQChr09g0274721, HanXRQChr09g0275441,
HanXRQChr09g0276141, HanXRQChr10g0279231, HanXRQChr10g0280721, HanXRQChr10g0280731, HanXRQChr10g0280991, HanXRQChr10g0281001, HanXRQChr10g0282671, HanXRQChr10g0282991, HanXRQChr10g0286981, HanXRQChr10g0287351, HanXRQChr10g0287361, HanXRQChr10g0287371, HanXRQChr10g0287381, HanXRQChr10g0287391, HanXRQChr10g0287451, HanXRQChr10g0287481, HanXRQChr10g0287491, HanXRQChr10g0287841, HanXRQChr10g0296481, HanXRQChr10g0300871, HanXRQChr10g0302571, HanXRQChr10g0306191, HanXRQChr10g0307301, HanXRQChr10g0307311, HanXRQChr10g0309391,
HanXRQChr10g0313481, HanXRQChr10g0313491, HanXRQChr10g0316271, HanXRQChr10g0318421, HanXRQChr10g0318451, HanXRQChr11g0322051, HanXRQChr11g0326241, HanXRQChr11g0332741, HanXRQChr11g0332751, HanXRQChr11g0332821, HanXRQChr11g0336311, HanXRQChr11g0336601, HanXRQChr11g0338491, HanXRQChr11g0340691, HanXRQChr11g0346221, HanXRQChr11g0346321, HanXRQChr11g0346331, HanXRQChr11g0346351, HanXRQChr11g0346361, HanXRQChr11g0346391, HanXRQChr11g0348501, HanXRQChr11g0350231, HanXRQChr11g0350401, HanXRQChr12g0355591, HanXRQChr12g0357041
